Organism: Cucumis sativus L.
Source: MapMan bin assignment (PLAZA 5.0)

Genes assigned to this bin (1):
- CsaV3_5G038690

MapMan bin: Lipid metabolism > sphingolipid biosynthesis > serine C-palmitoyltransferase complex > small regulatory subunit ssSPT
Identifier: 5.4.1.3
Parent bin: Lipid metabolism > sphingolipid biosynthesis > serine C-palmitoyltransferase complex
